PEQU_39797 targets (part 2 of 4)
Phalaenopsis equestris, PlantRegMap

Genes with the motif in their promoter, continued:
PEQU_03656, PEQU_14426, PEQU_17800, PEQU_25463, PEQU_02553, PEQU_40445, PEQU_41039, PEQU_38961, PEQU_03549, PEQU_28035, PEQU_17728, PEQU_09475, PEQU_23725, PEQU_15228, PEQU_11112, PEQU_16414, PEQU_04320, PEQU_09245, PEQU_19501, PEQU_38773, PEQU_10449, PEQU_11754, PEQU_20857, PEQU_11549, PEQU_14784,
PEQU_24674, PEQU_15186, PEQU_17637, PEQU_03729, PEQU_39707, PEQU_19782, PEQU_39965, PEQU_01744, PEQU_02440, PEQU_16492, PEQU_15169, PEQU_30103, PEQU_36054, PEQU_23601, PEQU_08228, PEQU_03161, PEQU_15181, PEQU_30046, PEQU_33674, PEQU_10722, PEQU_09897, PEQU_41521, PEQU_23582, PEQU_04199, PEQU_24873,
PEQU_04165, PEQU_40800, PEQU_35922, PEQU_38925, PEQU_02246, PEQU_22661, PEQU_24046, PEQU_04253, PEQU_30176, PEQU_19572, PEQU_31277, PEQU_35775, PEQU_20259, PEQU_14375, PEQU_30819, PEQU_12734, PEQU_27496, PEQU_03833, PEQU_16011, PEQU_24337, PEQU_12065, PEQU_10694, PEQU_07332, PEQU_33604, PEQU_32479,
PEQU_02995, PEQU_02786, PEQU_08580, PEQU_38608, PEQU_12470, PEQU_41269, PEQU_41090, PEQU_11966, PEQU_03692, PEQU_13214, PEQU_24872, PEQU_13904, PEQU_35963, PEQU_17906, PEQU_37301, PEQU_09520, PEQU_34373, PEQU_40990, PEQU_11001, PEQU_00965, PEQU_17867, PEQU_41498, PEQU_38724, PEQU_13751, PEQU_34629,
PEQU_02761, PEQU_39240, PEQU_04576, PEQU_10750, PEQU_33216, PEQU_12406, PEQU_06777, PEQU_18894, PEQU_40134, PEQU_37541, PEQU_32889, PEQU_15465, PEQU_12582, PEQU_15549, PEQU_20527, PEQU_19762, PEQU_23617, PEQU_08132, PEQU_20831, PEQU_28061, PEQU_28437, PEQU_20106, PEQU_04357, PEQU_14180, PEQU_29888,
PEQU_35389, PEQU_17145, PEQU_06195, PEQU_16439, PEQU_08675, PEQU_29675, PEQU_20390, PEQU_28411, PEQU_00520, PEQU_12964, PEQU_00062, PEQU_40671, PEQU_01302, PEQU_10207, PEQU_05497, PEQU_14314, PEQU_13522, PEQU_22681, PEQU_10360, PEQU_12657, PEQU_32040, PEQU_41990, PEQU_37951, PEQU_10271, PEQU_25614,
PEQU_37912, PEQU_23597, PEQU_06221, PEQU_41085, PEQU_42004, PEQU_42242, PEQU_01932, PEQU_07795, PEQU_38584, PEQU_23858, PEQU_00771, PEQU_13520, PEQU_05571, PEQU_28160, PEQU_08596, PEQU_00636, PEQU_11248, PEQU_30848, PEQU_02267, PEQU_19305, PEQU_15657, PEQU_12019, PEQU_13885, PEQU_15156, PEQU_13960,
PEQU_08036, PEQU_02514, PEQU_14799, PEQU_14629, PEQU_02097, PEQU_28749, PEQU_30884, PEQU_33670, PEQU_09354, PEQU_38482, PEQU_31853, PEQU_05766, PEQU_17514, PEQU_08607, PEQU_08514, PEQU_24844, PEQU_20785, PEQU_06647, PEQU_42105, PEQU_04540, PEQU_21052, PEQU_04841, PEQU_02540, PEQU_36202, PEQU_33764,
PEQU_09688, PEQU_10515, PEQU_29009, PEQU_30355, PEQU_06945, PEQU_08363, PEQU_00687, PEQU_26590, PEQU_14614, PEQU_36197, PEQU_11765, PEQU_15995, PEQU_22823, PEQU_29143, PEQU_07240, PEQU_17724, PEQU_06113, PEQU_32108, PEQU_25989, PEQU_05201, PEQU_04067, PEQU_06000, PEQU_15380, PEQU_14295, PEQU_13011,
PEQU_31886, PEQU_18308, PEQU_23185, PEQU_36875, PEQU_01647, PEQU_07893, PEQU_13900, PEQU_22165, PEQU_33257, PEQU_17432, PEQU_16998, PEQU_32032, PEQU_30483, PEQU_04334, PEQU_09578, PEQU_26220, PEQU_11239, PEQU_10638, PEQU_28313, PEQU_41803, PEQU_06445, PEQU_37184, PEQU_00166, PEQU_17485, PEQU_00970,
PEQU_11690, PEQU_39988, PEQU_39476, PEQU_31462, PEQU_29341, PEQU_30650, PEQU_22603, PEQU_03090, PEQU_31613, PEQU_23991, PEQU_08377, PEQU_00009, PEQU_07805, PEQU_00138, PEQU_07773, PEQU_25003, PEQU_35407, PEQU_04682, PEQU_38506, PEQU_35045, PEQU_25666, PEQU_32465, PEQU_03681, PEQU_16171, PEQU_33628,
PEQU_19268, PEQU_21854, PEQU_33385, PEQU_40679, PEQU_25255, PEQU_23797, PEQU_21388, PEQU_12141, PEQU_41291, PEQU_11930, PEQU_04034, PEQU_12240, PEQU_28756, PEQU_23852, PEQU_11224, PEQU_03031, PEQU_07253, PEQU_06946, PEQU_27716, PEQU_12805, PEQU_15424, PEQU_03163, PEQU_05624, PEQU_03401, PEQU_06310,
PEQU_03876, PEQU_05235, PEQU_03677, PEQU_15854, PEQU_25435, PEQU_07604, PEQU_16211, PEQU_00258, PEQU_21287, PEQU_18673, PEQU_14367, PEQU_19229, PEQU_17991, PEQU_03431, PEQU_10601, PEQU_04899, PEQU_34034, PEQU_03777, PEQU_12705, PEQU_26140, PEQU_23231, PEQU_20543, PEQU_00429, PEQU_07494, PEQU_12348,
PEQU_09229, PEQU_06302, PEQU_05976, PEQU_03767, PEQU_02261, PEQU_38353, PEQU_27315, PEQU_18795, PEQU_23279, PEQU_39757, PEQU_26451, PEQU_29663, PEQU_18664, PEQU_41673, PEQU_29343, PEQU_35595, PEQU_01423, PEQU_01272, PEQU_30653, PEQU_05617, PEQU_21845, PEQU_27449, PEQU_28111, PEQU_11806, PEQU_15385,
PEQU_04690, PEQU_41369, PEQU_37703, PEQU_19393, PEQU_03495, PEQU_03460, PEQU_21832, PEQU_21811, PEQU_24956, PEQU_34637, PEQU_03911, PEQU_07995, PEQU_22407, PEQU_28829, PEQU_14669, PEQU_11140, PEQU_12428, PEQU_37323, PEQU_02071, PEQU_37712, PEQU_03784, PEQU_10736, PEQU_39405, PEQU_25994, PEQU_40301,
PEQU_04166, PEQU_31983, PEQU_38247, PEQU_12168, PEQU_21552, PEQU_00979, PEQU_29721, PEQU_20937, PEQU_21221, PEQU_38701, PEQU_19168, PEQU_10497, PEQU_10341, PEQU_30119, PEQU_02219, PEQU_35372, PEQU_01948, PEQU_05552, PEQU_23754, PEQU_12629, PEQU_00969, PEQU_12247, PEQU_10393, PEQU_38297, PEQU_01953,
PEQU_06606, PEQU_38702, PEQU_40855, PEQU_35933, PEQU_16410, PEQU_38950, PEQU_12422, PEQU_01908, PEQU_08450, PEQU_01555, PEQU_41574, PEQU_08411, PEQU_37257, PEQU_22303, PEQU_14109, PEQU_10097, PEQU_03843, PEQU_00917, PEQU_13257, PEQU_31958, PEQU_08190, PEQU_35800, PEQU_12085, PEQU_24941, PEQU_06086,
PEQU_37998, PEQU_15726, PEQU_10062, PEQU_39324, PEQU_06662, PEQU_17289, PEQU_08843, PEQU_12687, PEQU_39166, PEQU_37889, PEQU_14567, PEQU_04200, PEQU_27014, PEQU_21855, PEQU_16253, PEQU_08891, PEQU_20341, PEQU_06691, PEQU_28658, PEQU_03877, PEQU_08060, PEQU_14300, PEQU_06649, PEQU_31292, PEQU_37546,
PEQU_10777, PEQU_07077, PEQU_31932, PEQU_31523, PEQU_30529, PEQU_29273, PEQU_17166, PEQU_06888, PEQU_05801, PEQU_06362, PEQU_20626, PEQU_36946, PEQU_05859, PEQU_31395, PEQU_19681, PEQU_07881, PEQU_06520, PEQU_22289, PEQU_03222, PEQU_08622, PEQU_17317, PEQU_08461, PEQU_05086, PEQU_39433, PEQU_23635,
PEQU_12335, PEQU_03584, PEQU_03596, PEQU_30749, PEQU_15027, PEQU_07340, PEQU_25584, PEQU_17697, PEQU_28056, PEQU_27719, PEQU_03481, PEQU_11601, PEQU_37930, PEQU_18141, PEQU_40265, PEQU_11782, PEQU_23689, PEQU_07153, PEQU_21839, PEQU_40926, PEQU_07811, PEQU_00842, PEQU_11997, PEQU_02790, PEQU_13869,
PEQU_05567, PEQU_40394, PEQU_02428, PEQU_01092, PEQU_05117, PEQU_10209, PEQU_02872, PEQU_41421, PEQU_26223, PEQU_03631, PEQU_19072, PEQU_09169, PEQU_36471, PEQU_10228, PEQU_42158, PEQU_06500, PEQU_24686, PEQU_19032, PEQU_23145, PEQU_23618, PEQU_41824, PEQU_12990, PEQU_09288, PEQU_04210, PEQU_34416,
PEQU_23950, PEQU_23496, PEQU_14637, PEQU_06586, PEQU_34058, PEQU_07734, PEQU_30005, PEQU_17193, PEQU_14242, PEQU_05200, PEQU_19738, PEQU_08251, PEQU_39718, PEQU_39952, PEQU_24730, PEQU_05035, PEQU_21867, PEQU_26658, PEQU_36372, PEQU_10729, PEQU_05510, PEQU_17436, PEQU_41297, PEQU_29093, PEQU_21544,
PEQU_12041, PEQU_37395, PEQU_34017, PEQU_11477, PEQU_06661, PEQU_09572, PEQU_35793, PEQU_05663, PEQU_11420, PEQU_03387, PEQU_23062, PEQU_11060, PEQU_06928, PEQU_20217, PEQU_01382, PEQU_01274, PEQU_30646, PEQU_15899, PEQU_04489, PEQU_01920, PEQU_05587, PEQU_23587, PEQU_19066, PEQU_14798, PEQU_29891,
PEQU_38578, PEQU_16361, PEQU_09836, PEQU_10949, PEQU_18359, PEQU_12761, PEQU_22285, PEQU_40158, PEQU_36047, PEQU_02909, PEQU_39560, PEQU_33398, PEQU_28067, PEQU_18946, PEQU_35805, PEQU_00614, PEQU_38322, PEQU_33214, PEQU_22905, PEQU_13605, PEQU_09797, PEQU_20462, PEQU_18969, PEQU_30865, PEQU_23437,
PEQU_42042, PEQU_15727, PEQU_20450, PEQU_27206, PEQU_01004, PEQU_37025, PEQU_30395, PEQU_07326, PEQU_32775, PEQU_19979, PEQU_25323, PEQU_24973, PEQU_16331, PEQU_03124, PEQU_21970, PEQU_16835, PEQU_40042, PEQU_24815, PEQU_36176, PEQU_36709, PEQU_06944, PEQU_10687, PEQU_28289, PEQU_11042, PEQU_12667,
PEQU_33002, PEQU_08049, PEQU_34654, PEQU_35699, PEQU_11697, PEQU_00788, PEQU_01668, PEQU_30280, PEQU_04149, PEQU_40159, PEQU_12598, PEQU_28771, PEQU_30075, PEQU_21495, PEQU_06193, PEQU_02448, PEQU_17172, PEQU_24573, PEQU_31792, PEQU_02109, PEQU_01617, PEQU_00767, PEQU_37060, PEQU_24467, PEQU_03219,
PEQU_02260, PEQU_35043, PEQU_12879, PEQU_03076, PEQU_22955, PEQU_03310, PEQU_40772, PEQU_23350, PEQU_39510, PEQU_28420, PEQU_19630, PEQU_15478, PEQU_21551, PEQU_41797, PEQU_39421, PEQU_23220, PEQU_29645, PEQU_24993, PEQU_07767, PEQU_17183, PEQU_16279, PEQU_21752, PEQU_04108, PEQU_26740, PEQU_03920,
PEQU_33754, PEQU_10176, PEQU_10155, PEQU_39396, PEQU_07905, PEQU_24421, PEQU_18234, PEQU_32994, PEQU_04941, PEQU_09964, PEQU_38579, PEQU_38349, PEQU_23974, PEQU_10849, PEQU_37037, PEQU_41987, PEQU_01196, PEQU_17955, PEQU_05533, PEQU_12075, PEQU_04216, PEQU_39889, PEQU_39924, PEQU_21926, PEQU_39483,
PEQU_11659, PEQU_41898, PEQU_23510, PEQU_04436, PEQU_23815, PEQU_14894, PEQU_00469, PEQU_06399, PEQU_10131, PEQU_28941, PEQU_02027, PEQU_25459, PEQU_12691, PEQU_35252, PEQU_08878, PEQU_30451, PEQU_37409, PEQU_03566, PEQU_15389, PEQU_18643, PEQU_02503, PEQU_01396, PEQU_03635, PEQU_06003, PEQU_03285,
PEQU_29215, PEQU_29421, PEQU_40818, PEQU_35312, PEQU_09277, PEQU_38176, PEQU_31487, PEQU_23592, PEQU_10308, PEQU_16303, PEQU_20430, PEQU_13857, PEQU_19595, PEQU_10251, PEQU_19691, PEQU_11483, PEQU_04916, PEQU_14253, PEQU_14848, PEQU_15338, PEQU_16344, PEQU_03211, PEQU_10075, PEQU_25793, PEQU_11922,
PEQU_04278, PEQU_15646, PEQU_30338, PEQU_31699, PEQU_07623, PEQU_04306, PEQU_25574, PEQU_19015, PEQU_22706, PEQU_06783, PEQU_08098, PEQU_21558, PEQU_31880, PEQU_42275, PEQU_31813, PEQU_00619, PEQU_40699, PEQU_24039, PEQU_22212, PEQU_21884, PEQU_05928, PEQU_06322, PEQU_29194, PEQU_09021, PEQU_10866,
PEQU_14676, PEQU_39831, PEQU_03457, PEQU_07587, PEQU_06526, PEQU_27941, PEQU_35198, PEQU_29934, PEQU_00680, PEQU_18857, PEQU_11396, PEQU_07730, PEQU_05223, PEQU_30967, PEQU_28889, PEQU_11837, PEQU_04386, PEQU_23859, PEQU_04213, PEQU_37940, PEQU_04805, PEQU_32869, PEQU_08010, PEQU_02950, PEQU_17684,
PEQU_30917, PEQU_02806, PEQU_06278, PEQU_15288, PEQU_19214, PEQU_37539, PEQU_10198, PEQU_38169, PEQU_24095, PEQU_14540, PEQU_34937, PEQU_23545, PEQU_27922, PEQU_11606, PEQU_35925, PEQU_08590, PEQU_31803, PEQU_26133, PEQU_26063, PEQU_35065, PEQU_21916, PEQU_15496, PEQU_09590, PEQU_15203, PEQU_17136,
PEQU_14313, PEQU_17494, PEQU_15333, PEQU_08011, PEQU_18736, PEQU_23272, PEQU_08153, PEQU_00511, PEQU_31746, PEQU_07005, PEQU_41166, PEQU_35179, PEQU_11999, PEQU_39629, PEQU_06859, PEQU_18431, PEQU_37955, PEQU_28669, PEQU_04970, PEQU_05664, PEQU_38268, PEQU_27715, PEQU_30466, PEQU_01956, PEQU_33576,
PEQU_28439, PEQU_25465, PEQU_06002, PEQU_22369, PEQU_13713, PEQU_31383, PEQU_31247, PEQU_20059, PEQU_15454, PEQU_41572, PEQU_14856, PEQU_21396, PEQU_15245, PEQU_39841, PEQU_18906, PEQU_35757, PEQU_00068, PEQU_16064, PEQU_30839, PEQU_00547, PEQU_37416, PEQU_17603, PEQU_03268, PEQU_06040, PEQU_25692,
PEQU_06617, PEQU_04982, PEQU_42182, PEQU_33808, PEQU_17273, PEQU_13691, PEQU_25185, PEQU_12014, PEQU_08639, PEQU_18401, PEQU_36116, PEQU_01818, PEQU_26049, PEQU_12090, PEQU_21357, PEQU_14326, PEQU_19806, PEQU_30318, PEQU_21549, PEQU_29606, PEQU_39592, PEQU_02647, PEQU_37992, PEQU_23575, PEQU_30077,
PEQU_04201, PEQU_15566, PEQU_29869, PEQU_18009, PEQU_41442, PEQU_14566, PEQU_38872, PEQU_27051, PEQU_12923, PEQU_03361, PEQU_06212, PEQU_10867, PEQU_08877, PEQU_08103, PEQU_41981, PEQU_14733, PEQU_01805, PEQU_18094, PEQU_19272, PEQU_18376, PEQU_03964, PEQU_07188, PEQU_36583, PEQU_26337, PEQU_35796,
PEQU_27190, PEQU_08952, PEQU_07596, PEQU_03351, PEQU_00434, PEQU_41876, PEQU_05735, PEQU_05449, PEQU_01102, PEQU_15779, PEQU_16881, PEQU_01264, PEQU_40602, PEQU_13438, PEQU_00289, PEQU_39686, PEQU_00283, PEQU_14414, PEQU_08864, PEQU_14583, PEQU_04539, PEQU_05224, PEQU_38475, PEQU_02420, PEQU_38676,
PEQU_16313, PEQU_03835, PEQU_34544, PEQU_23211, PEQU_26301, PEQU_01273, PEQU_00219, PEQU_08072, PEQU_28585, PEQU_16970, PEQU_25093, PEQU_13850, PEQU_10895, PEQU_16617, PEQU_11211, PEQU_18685, PEQU_08465, PEQU_27413, PEQU_03419, PEQU_18599, PEQU_17816, PEQU_11476, PEQU_34056, PEQU_15414, PEQU_19074,
PEQU_00074, PEQU_18592, PEQU_24360, PEQU_35280, PEQU_10753, PEQU_33382, PEQU_13598, PEQU_24764, PEQU_35731, PEQU_17789, PEQU_09868, PEQU_14565, PEQU_07189, PEQU_06731, PEQU_23000, PEQU_37291, PEQU_19991, PEQU_35835, PEQU_32905, PEQU_14904, PEQU_38593, PEQU_28578, PEQU_40371, PEQU_03996, PEQU_30351,
PEQU_16805, PEQU_06655, PEQU_02735, PEQU_06203, PEQU_08059, PEQU_16589, PEQU_20678, PEQU_06286, PEQU_14371, PEQU_09722, PEQU_27281, PEQU_23721, PEQU_08447, PEQU_12521, PEQU_20254, PEQU_21903, PEQU_19053, PEQU_09518, PEQU_23880, PEQU_25542, PEQU_05090, PEQU_08362, PEQU_11652, PEQU_17904, PEQU_02573,
PEQU_16068, PEQU_02958, PEQU_19000, PEQU_11664, PEQU_16329, PEQU_33078, PEQU_06101, PEQU_33286, PEQU_17528, PEQU_15596, PEQU_08170, PEQU_01279, PEQU_07957, PEQU_20396, PEQU_28699, PEQU_03413, PEQU_36961, PEQU_16043, PEQU_07257, PEQU_28769, PEQU_08317, PEQU_11281, PEQU_30729, PEQU_12372, PEQU_06703,
PEQU_04318, PEQU_02858, PEQU_22292, PEQU_00368, PEQU_08375, PEQU_05858, PEQU_23755, PEQU_24260, PEQU_25854, PEQU_10997, PEQU_06885, PEQU_16931, PEQU_22502, PEQU_23425, PEQU_05709, PEQU_15588, PEQU_10375, PEQU_00352, PEQU_09842, PEQU_32227, PEQU_26743, PEQU_13754, PEQU_17210, PEQU_35282, PEQU_33316,
PEQU_35688, PEQU_05566, PEQU_01356, PEQU_11319, PEQU_29604, PEQU_25743, PEQU_09596, PEQU_16631, PEQU_16608, PEQU_01066, PEQU_22413, PEQU_17636, PEQU_39837, PEQU_21699, PEQU_39370, PEQU_39850, PEQU_03212, PEQU_12589, PEQU_05717, PEQU_02868, PEQU_04983, PEQU_24504, PEQU_29659, PEQU_05054, PEQU_21865,
PEQU_14728, PEQU_05831, PEQU_13632, PEQU_02365, PEQU_41960, PEQU_25922, PEQU_15094, PEQU_17131, PEQU_11315, PEQU_23866, PEQU_17778, PEQU_32399, PEQU_09252, PEQU_26243, PEQU_13575, PEQU_12723, PEQU_06369, PEQU_27983, PEQU_17862, PEQU_04170, PEQU_24880, PEQU_20846, PEQU_40605, PEQU_39496, PEQU_21812,
PEQU_02025, PEQU_04719, PEQU_11921, PEQU_07962, PEQU_37450, PEQU_13563, PEQU_10793, PEQU_03528, PEQU_36602, PEQU_06194, PEQU_18652, PEQU_10886, PEQU_03855, PEQU_04657, PEQU_00906, PEQU_39639, PEQU_23252, PEQU_42000, PEQU_10442, PEQU_26895, PEQU_29291, PEQU_15427, PEQU_41091, PEQU_31372, PEQU_10127,
PEQU_08237, PEQU_16720, PEQU_10044, PEQU_35763, PEQU_10924, PEQU_20433, PEQU_34572, PEQU_35397, PEQU_06159, PEQU_19588, PEQU_09141, PEQU_24812, PEQU_23378, PEQU_37821, PEQU_03961, PEQU_37762, PEQU_03698, PEQU_31373, PEQU_14712, PEQU_18261, PEQU_30792, PEQU_15893, PEQU_00988, PEQU_18124, PEQU_18145,
PEQU_28911, PEQU_37340, PEQU_08979, PEQU_42167, PEQU_21815, PEQU_19799, PEQU_07551, PEQU_08150, PEQU_23281, PEQU_28903, PEQU_04272, PEQU_34129, PEQU_36419, PEQU_08266, PEQU_38099, PEQU_11105, PEQU_04888, PEQU_04513, PEQU_14924, PEQU_38155, PEQU_14257, PEQU_15709, PEQU_21851, PEQU_04134, PEQU_08107,
PEQU_13753, PEQU_01535, PEQU_03769, PEQU_07731, PEQU_07936, PEQU_07159, PEQU_32696, PEQU_41576, PEQU_01440, PEQU_22929, PEQU_16844, PEQU_18033, PEQU_41825, PEQU_07448, PEQU_19138, PEQU_19126, PEQU_28897, PEQU_01876, PEQU_01513, PEQU_16232, PEQU_22243, PEQU_20825, PEQU_36887, PEQU_30397, PEQU_18893,
PEQU_41370, PEQU_41307, PEQU_36072, PEQU_37175, PEQU_38000, PEQU_06753, PEQU_14790, PEQU_19169, PEQU_34028, PEQU_06561, PEQU_14693, PEQU_00682, PEQU_01715, PEQU_12883, PEQU_13341, PEQU_35386, PEQU_33826, PEQU_32273, PEQU_02055, PEQU_11608, PEQU_07307, PEQU_34166, PEQU_38969, PEQU_22907, PEQU_17369,
PEQU_09506, PEQU_15371, PEQU_13866, PEQU_21915, PEQU_01903, PEQU_29312, PEQU_20646, PEQU_00865, PEQU_24962, PEQU_29024, PEQU_24605, PEQU_03547, PEQU_18291, PEQU_04027, PEQU_16086, PEQU_15792, PEQU_17852, PEQU_28770, PEQU_39588, PEQU_09324, PEQU_37981, PEQU_23294, PEQU_25696, PEQU_11296, PEQU_08420,
PEQU_30989, PEQU_35471, PEQU_32320, PEQU_12072, PEQU_12903, PEQU_05829, PEQU_24220, PEQU_26254, PEQU_21361, PEQU_11344, PEQU_19845, PEQU_29058, PEQU_07073, PEQU_11064, PEQU_08565, PEQU_12757, PEQU_19783, PEQU_04483, PEQU_06557, PEQU_23536, PEQU_42069, PEQU_01017, PEQU_11663, PEQU_12323, PEQU_03452,
PEQU_12425, PEQU_14447, PEQU_08052, PEQU_32392, PEQU_06827, PEQU_32112, PEQU_11251, PEQU_11751, PEQU_16937, PEQU_39486, PEQU_22336, PEQU_24405, PEQU_41281, PEQU_14869, PEQU_23478, PEQU_27573, PEQU_40483, PEQU_31394, PEQU_08249, PEQU_08054, PEQU_15381, PEQU_05407, PEQU_03202, PEQU_25915, PEQU_04365,
PEQU_35027, PEQU_25788, PEQU_04629, PEQU_13882, PEQU_23590, PEQU_15207, PEQU_14990, PEQU_40439, PEQU_02976, PEQU_28135, PEQU_23678, PEQU_04825, PEQU_06878, PEQU_19357, PEQU_18889, PEQU_02277, PEQU_23271, PEQU_06436, PEQU_22269, PEQU_32837, PEQU_11526, PEQU_25992, PEQU_18170, PEQU_30879, PEQU_03453,
PEQU_07666, PEQU_23696, PEQU_31140, PEQU_38237, PEQU_18372, PEQU_00501, PEQU_38786, PEQU_21650, PEQU_01216, PEQU_12281, PEQU_11225, PEQU_03545, PEQU_23690, PEQU_27754, PEQU_40273, PEQU_31380, PEQU_40687, PEQU_16438, PEQU_20404, PEQU_08679, PEQU_11851, PEQU_11309, PEQU_01344, PEQU_37350, PEQU_14046,
PEQU_07516, PEQU_09616, PEQU_36936, PEQU_05744, PEQU_09014, PEQU_09645, PEQU_19303, PEQU_27470, PEQU_03551, PEQU_41945, PEQU_23261, PEQU_34658, PEQU_21750, PEQU_38262, PEQU_28094, PEQU_25607, PEQU_04370, PEQU_01604, PEQU_32638, PEQU_41947, PEQU_16975, PEQU_07072, PEQU_22078, PEQU_18161, PEQU_38370,
PEQU_03472, PEQU_13002, PEQU_21893, PEQU_38466, PEQU_26659, PEQU_20822, PEQU_14305, PEQU_20438, PEQU_03789, PEQU_08394, PEQU_40066, PEQU_16197, PEQU_08398, PEQU_30532, PEQU_06418, PEQU_12992, PEQU_29296, PEQU_10311, PEQU_22097, PEQU_41793, PEQU_26934, PEQU_01704, PEQU_02086, PEQU_04959, PEQU_00038,
PEQU_09617, PEQU_10717, PEQU_06690, PEQU_28725, PEQU_15240, PEQU_05583, PEQU_11337, PEQU_12877, PEQU_38881, PEQU_11446, PEQU_05476, PEQU_12037, PEQU_10588, PEQU_10272, PEQU_13196, PEQU_39878, PEQU_10465, PEQU_10300, PEQU_18253, PEQU_02755, PEQU_04597, PEQU_09209, PEQU_00957, PEQU_34966, PEQU_03544,
PEQU_19242, PEQU_20408, PEQU_11284, PEQU_05063, PEQU_07782, PEQU_34130, PEQU_31483, PEQU_29152, PEQU_01021, PEQU_14015, PEQU_06189, PEQU_11847, PEQU_16611, PEQU_08200, PEQU_04718, PEQU_16155, PEQU_17595, PEQU_12836, PEQU_03281, PEQU_20893, PEQU_14431, PEQU_05206, PEQU_29873, PEQU_09382, PEQU_03967,
PEQU_00083, PEQU_03694, PEQU_07054, PEQU_17368, PEQU_10615, PEQU_10814, PEQU_04325, PEQU_30996, PEQU_31116, PEQU_09820, PEQU_18408, PEQU_19412, PEQU_20653, PEQU_34152, PEQU_38196, PEQU_05585, PEQU_31527, PEQU_08798, PEQU_10942, PEQU_18757, PEQU_07121, PEQU_40827, PEQU_07434, PEQU_00594, PEQU_00499,
PEQU_22455, PEQU_08722, PEQU_17634, PEQU_40099, PEQU_15241, PEQU_40343, PEQU_01182, PEQU_07157, PEQU_35071, PEQU_06985, PEQU_21914, PEQU_32125, PEQU_17604, PEQU_03757, PEQU_40683, PEQU_17171, PEQU_04545, PEQU_01990, PEQU_05218, PEQU_02439, PEQU_15087, PEQU_27986, PEQU_09853, PEQU_01909, PEQU_26978,
PEQU_14079, PEQU_25336, PEQU_17977, PEQU_15740, PEQU_14075, PEQU_03863, PEQU_05366, PEQU_10345, PEQU_11061, PEQU_04126, PEQU_06031, PEQU_18543, PEQU_10697, PEQU_03849, PEQU_34930, PEQU_05432, PEQU_21413, PEQU_02250, PEQU_25866, PEQU_03934, PEQU_13529, PEQU_21573, PEQU_19986, PEQU_38959, PEQU_21548,
PEQU_24230, PEQU_10992, PEQU_18071, PEQU_28653, PEQU_20936, PEQU_37346, PEQU_34700, PEQU_04356, PEQU_33905, PEQU_21995, PEQU_03108, PEQU_20786, PEQU_36450, PEQU_12304, PEQU_26855, PEQU_32703, PEQU_21391, PEQU_02746, PEQU_25048, PEQU_08964, PEQU_29208, PEQU_16311, PEQU_38796, PEQU_41918, PEQU_11991,
PEQU_01269, PEQU_04794, PEQU_32642, PEQU_09430, PEQU_00479, PEQU_30220, PEQU_36582, PEQU_07280, PEQU_39956, PEQU_09548, PEQU_20268, PEQU_10616, PEQU_09817, PEQU_28651, PEQU_06886, PEQU_39479, PEQU_04649, PEQU_37243, PEQU_01638, PEQU_13353, PEQU_13880, PEQU_18282, PEQU_11504, PEQU_05780, PEQU_21809,
PEQU_21454, PEQU_00744, PEQU_36250, PEQU_38405, PEQU_35191, PEQU_27163, PEQU_38282, PEQU_27756, PEQU_01533, PEQU_18315, PEQU_03974, PEQU_24392, PEQU_07117, PEQU_22240, PEQU_40735, PEQU_24398, PEQU_08264, PEQU_09627, PEQU_35068, PEQU_36492, PEQU_12817, PEQU_38033, PEQU_33625, PEQU_02431, PEQU_27236,
PEQU_29248, PEQU_08188, PEQU_18113, PEQU_07870, PEQU_31763, PEQU_41944, PEQU_41638, PEQU_41788, PEQU_22027, PEQU_24429, PEQU_14623, PEQU_28729, PEQU_16918, PEQU_09997, PEQU_31459, PEQU_18819, PEQU_19618, PEQU_04454, PEQU_01900, PEQU_36005, PEQU_22417, PEQU_05972, PEQU_26379, PEQU_10999, PEQU_35082,
PEQU_42187, PEQU_06897, PEQU_33611, PEQU_30590, PEQU_24338, PEQU_24831, PEQU_07408, PEQU_14254, PEQU_37705, PEQU_20035, PEQU_05880, PEQU_10467, PEQU_30454, PEQU_00121, PEQU_21397, PEQU_11390, PEQU_23166, PEQU_20735, PEQU_09171, PEQU_22552, PEQU_28017, PEQU_31865, PEQU_03135, PEQU_33372, PEQU_19113,
PEQU_25253, PEQU_08609, PEQU_16649, PEQU_21881, PEQU_16455, PEQU_10620, PEQU_07787, PEQU_05220, PEQU_12139, PEQU_42288, PEQU_14986, PEQU_23274, PEQU_14483, PEQU_31842, PEQU_12819, PEQU_13413, PEQU_32963, PEQU_10150, PEQU_05104, PEQU_05901, PEQU_03904, PEQU_13983, PEQU_31871, PEQU_40388, PEQU_09500
